Protein lipoylation via endogenous pathway in Syntrophothermus lipocalidus DSM 12680

Class: Protein modification. Proteins placed by automatic annotation (unreviewed entries).

Sub-pathway: protein N(6)-(lipoyl)lysine from octanoyl-[acyl-carrier-protein]
Step 2 of 2: lipoyl synthase (EC 2.8.1.8). Genes: lipA (Slip_2183, D7CJH0)
  [[Fe-S] cluster scaffold protein carrying a second [4Fe-4S](2+) cluster] + N(6)-octanoyl-L-lysyl-[protein] + 2 oxidized [2Fe-2S]-[ferredoxin] + 2 S-adenosyl-L-methionine + 4 H(+) = [[Fe-S] cluster scaffold protein] + N(6)-[(R)-dihydrolipoyl]-L-lysyl-[protein] + 4 Fe(3+) + 2 hydrogen sulfide + 2 5'-deoxyadenosine + 2 L-methionine + 2 reduced [2Fe-2S]-[ferredoxin] [RHEA:16585]
